L-proline biosynthesis in Paenibacillus whitsoniae

Class: Amino-acid biosynthesis. Proteins placed by automatic annotation (unreviewed entries).

Sub-pathway: L-glutamate 5-semialdehyde from L-glutamate
Step 1 of 2: glutamate 5-kinase (EC 2.7.2.11). Genes: proB (EJQ19_06980, A0A3S0CDQ4)
  L-glutamate + ATP = L-glutamyl 5-phosphate + ADP [RHEA:14877]
Step 2 of 2: glutamate-5-semialdehyde dehydrogenase (EC 1.2.1.41). Genes: proA (EJQ19_06990, A0A430JHD5)
  L-glutamate 5-semialdehyde + phosphate + NADP(+) = L-glutamyl 5-phosphate + NADPH + H(+) [RHEA:19541]

Sub-pathway: L-glutamate 5-semialdehyde from L-ornithine
Step 1 of 1: ornithine aminotransferase (EC 2.6.1.13). Genes: rocD (EJQ19_01640, A0A3S0AF69)
  a 2-oxocarboxylate + L-ornithine = L-glutamate 5-semialdehyde + an L-alpha-amino acid [RHEA:13877]

Sub-pathway: L-proline from L-glutamate 5-semialdehyde
Step 1 of 1: pyrroline-5-carboxylate reductase (EC 1.5.1.2). Genes: proC (EJQ19_06995, A0A430JHE0)
  L-proline + NAD(+) = (S)-1-pyrroline-5-carboxylate + NADH + 2 H(+) [RHEA:14105]
  L-proline + NADP(+) = (S)-1-pyrroline-5-carboxylate + NADPH + 2 H(+) [RHEA:14109]
Step 1 of 1: pyrroline-5-carboxylate reductase (EC 1.5.1.2). Genes: proC (EJQ19_16925, A0A3S0A3A1)
  L-proline + NADP(+) = (S)-1-pyrroline-5-carboxylate + NADPH + 2 H(+) [RHEA:14109]
  L-proline + NAD(+) = (S)-1-pyrroline-5-carboxylate + NADH + 2 H(+) [RHEA:14105]
